Path2Models BMID000000141997: Phenylpropanoid biosynthesis
Organism: Cryptococcus neoformans var. neoformans serotype D (strain B-3501A)
1 reaction and 3 genes.
The model assigns no subsystems; reactions are grouped by the KEGG pathway of their KEGG reaction, so a group may be only a fragment of its pathway. Arrows are two-way because the pipeline did not curate directions.

reaction | equation | compartment | EC | gene rule | PMID
beta-D-Glucosyl-2-coumarinate glucohydrolase | H2O + cis-beta-D-glucosyl-2-hydroxycinnamate <-> cis-2-coumarate + D-glucopyranose | intracellular | 3.2.1.21 | CNBC4720 or CNBE5170 or CNBL0350 | -